Organism: Aliigemmobacter aestuarii. Proteins placed by automatic annotation (unreviewed entries).

Member: dTDP-4-dehydrorhamnose 3,5-epimerase (EC 5.1.3.13). Genes: rfbC (E7811_06675, A0A4S3MT84)
  dTDP-4-dehydro-6-deoxy-alpha-D-glucose = dTDP-4-dehydro-beta-L-rhamnose [RHEA:16969]
Member: dTDP-4-dehydrorhamnose reductase (EC 1.1.1.133). Genes: rfbD (E7811_06685, A0A4S3MS41)
  dTDP-beta-L-rhamnose + NADP(+) = dTDP-4-dehydro-beta-L-rhamnose + NADPH + H(+) [RHEA:21796]

Pathway: dTDP-L-rhamnose biosynthesis (carbohydrate biosynthesis) in Aliigemmobacter aestuarii.
